Cysteine and methionine metabolism - Clavibacter nebraskensis
KEGG pathway cmc00270
Organism: Clavibacter nebraskensis (Prokaryotes > Bacteria > Actinomycetota > Clavibacter)
Derived from the reference map by orthology, which does not show that the pathway is active here.
Class: Metabolism > Amino acid metabolism

Cysteine and methionine are sulfur-containing amino acids. Cysteine is synthesized from serine through different pathways in different organism groups. In bacteria and plants, cysteine is converted from serine (via acetylserine) by transfer of hydrogen sulfide. In animals, methionine-derived homocysteine is used as sulfur source and its condensation product with serine (cystathionine) is converted to cysteine. Cysteine is metabolized to pyruvate in multiple routes. Methionine is an essential amino acid, which animals cannot synthesize. In bacteria and plants, methionine is synthesized from aspartate. S-Adenosylmethionine (SAM), synthesized from methionine and ATP, is a methyl group donor in many important transfer reactions including DNA methylation for regulation of gene expression. SAM may also be used to regenerate methionine in the methionine salvage pathway.

Cysteine biosynthesis, serine => cysteine (module M00021, complete in this genome)
(1) L-Serine <=> O-Acetyl-L-serine. L-Serine + Acetyl-CoA <=> O-Acetyl-L-serine + CoA (R00586, EC 2.3.1.30). Catalysed by serine O-acetyltransferase: cysE (CMN_00612), wcmM (CMN_01585).
(2) O-Acetyl-L-serine + Hydrogen sulfide => L-Cysteine. O-Acetyl-L-serine + Hydrogen sulfide <=> L-Cysteine + Acetate (R00897, EC 2.5.1.47). Catalysed by cysteine synthase: cysK (CMN_00611).

Methionine biosynthesis, aspartate => homoserine => methionine (module M00017, partly present)
(1) L-Aspartate => 4-Phospho-L-aspartate. ATP + L-Aspartate <=> ADP + 4-Phospho-L-aspartate (R00480, EC 2.7.2.4). Catalysed by aspartate kinase: lysC (CMN_00864).
(2) 4-Phospho-L-aspartate => L-Aspartate 4-semialdehyde. L-Aspartate 4-semialdehyde + Orthophosphate + NADP+ <=> 4-Phospho-L-aspartate + NADPH + H+ (R02291, EC 1.2.1.11). Catalysed by aspartate-semialdehyde dehydrogenase: asdA (CMN_00865).
(3) L-Aspartate 4-semialdehyde <=> L-Homoserine. L-Homoserine + NAD+ <=> L-Aspartate 4-semialdehyde + NADH + H+ (R01773, EC 1.1.1.3). Catalysed by homoserine dehydrogenase: thrA (CMN_01123). Alternatively: L-Homoserine + NADP+ <=> L-Aspartate 4-semialdehyde + NADPH + H+ (R01775, EC 1.1.1.3). Catalysed by homoserine dehydrogenase: thrA.
(4) L-Homoserine <=> O-Succinyl-L-homoserine. Succinyl-CoA + L-Homoserine <=> CoA + O-Succinyl-L-homoserine (R01777, EC 2.3.1.46). Catalysed by homoserine O-acetyltransferase/O-succinyltransferase: metX (CMN_01307).
(5) O-Succinyl-L-homoserine => L-Cystathionine. O-Succinyl-L-homoserine + L-Cysteine <=> L-Cystathionine + Succinate (R03260, EC 2.5.1.48). Catalysed by cystathionine gamma-synthase: metB (CMN_00833).
(6) From the product of step 3: L-Homoserine => O-Phospho-L-homoserine. ATP + L-Homoserine <=> ADP + O-Phospho-L-homoserine (R01771, EC 2.7.1.39). Catalysed by homoserine kinase: thrB (CMN_01125).
(7) O-Phospho-L-homoserine => L-Cystathionine. Reaction R13363. No gene is listed for this step.
(8) L-Cystathionine => L-Homocysteine. Reaction R01286. No gene is listed for this step.
(9) L-Homocysteine => L-Methionine. 5-Methyltetrahydropteroyltri-L-glutamate + L-Homocysteine <=> Tetrahydropteroyltri-L-glutamate + L-Methionine (R04405, EC 2.1.1.14). Catalysed by 5-methyltetrahydropteroyltriglutamate--homocysteine methyltransferase: metE2 (CMN_02016).

Methionine degradation (module M00035, partly present)
(1) L-Methionine => S-Adenosyl-L-methionine. Orthophosphate + Diphosphate + S-Adenosyl-L-methionine <=> ATP + L-Methionine + H2O (R00177, EC 2.5.1.6). Catalysed by S-adenosylmethionine synthetase: metK (CMN_01757).
(2) S-Adenosyl-L-methionine => S-Adenosyl-L-homocysteine. Reaction R04858. No gene is listed for this step.
(3) S-Adenosyl-L-homocysteine => L-Homocysteine. S-Adenosyl-L-homocysteine + H2O <=> Adenosine + L-Homocysteine (R00192, EC 3.13.2.1). Catalysed by adenosylhomocysteinase: ahcY (CMN_01002).
(4) L-Serine + L-Homocysteine => L-Cystathionine. L-Serine + L-Homocysteine <=> L-Cystathionine + H2O (R01290, EC 4.2.1.22). Catalysed by cystathionine beta-synthase: cysB (CMN_00832).

Further reactions
* 5'-Methylthioadenosine => S-Methyl-5-thio-D-ribose 1-phosphate. 5'-Methylthioadenosine + Orthophosphate <=> Adenine + S-Methyl-5-thio-D-ribose 1-phosphate (R01402, EC 2.4.2.28). Catalysed by 5'-methylthioadenosine phosphorylase: CMN_02274.
* Methanethiol => L-Methionine. O-Acetyl-L-homoserine + Methanethiol <=> L-Methionine + Acetate (R00651, EC 2.5.1.49). Catalysed by O-acetylhomoserine (thiol)-lyase: metY (CMN_01308), CMN_02355.
* L-Homocysteine => L-Methionine. S-Methyl-L-methionine + L-Homocysteine <=> 2 L-Methionine (R11063, EC 2.1.1.10). Catalysed by homocysteine S-methyltransferase: CMN_02795.
* L-Homoserine => O-Acetyl-L-homoserine. Acetyl-CoA + L-Homoserine <=> CoA + O-Acetyl-L-homoserine (R01776, EC 2.3.1.31). Catalysed by homoserine O-acetyltransferase/O-succinyltransferase: metX.
* O-Acetyl-L-homoserine => L-Homocysteine. O-Acetyl-L-homoserine + Hydrogen sulfide <=> L-Homocysteine + Acetate (R01287, EC 2.5.1.49). Catalysed by O-acetylhomoserine (thiol)-lyase: metY, CMN_02355.
* O-Acetyl-L-homoserine => L-Homocysteine. O-Acetyl-L-homoserine + Thiosulfate + Thioredoxin + H+ <=> L-Homocysteine + Sulfite + Thioredoxin disulfide + Acetate (R02026). Catalysed by cystathionine gamma-synthase: metB; O-acetylhomoserine (thiol)-lyase: metY, CMN_02355.
* O-Acetyl-L-homoserine => L-Cystathionine. O-Acetyl-L-homoserine + L-Cysteine <=> L-Cystathionine + Acetate (R03217, EC 2.5.1.48). Catalysed by cystathionine gamma-synthase: metB.
* O-Succinyl-L-homoserine => 2-Oxobutanoate. O-Succinyl-L-homoserine + H2O <=> 2-Oxobutanoate + Succinate + Ammonia (R00999, EC 2.5.1.48). Catalysed by cystathionine gamma-synthase: metB.
* 2-Oxobutanoate <=> (S)-2-Aminobutanoate. (S)-2-Aminobutanoate + 2-Oxoglutarate <=> 2-Oxobutanoate + L-Glutamate (R10991, EC 2.6.1.42). Catalysed by branched-chain amino acid aminotransferase: ilvE (CMN_01071).
* O-Succinyl-L-homoserine => L-Homocysteine. O-Succinyl-L-homoserine + Hydrogen sulfide <=> L-Homocysteine + Succinate (R01288, EC 2.5.1.48). Catalysed by cystathionine gamma-synthase: metB.
* 3-Sulfino-L-alanine => 3-Sulfinylpyruvate. 3-Sulfino-L-alanine + 2-Oxoglutarate <=> 3-Sulfinylpyruvate + L-Glutamate (R02619, EC 2.6.1.1). Catalysed by aspartate aminotransferase: aspC (CMN_02749).
* Mercaptopyruvate => 3-Mercaptolactate. 3-Mercaptolactate + NAD+ <=> Mercaptopyruvate + NADH + H+ (R03104, EC 1.1.1.27). Catalysed by L-lactate dehydrogenase: CMN_00095.
* Mercaptopyruvate => Pyruvate. Mercaptopyruvate + Thioredoxin <=> Hydrogen sulfide + Pyruvate + Thioredoxin disulfide (R03105, EC 2.8.1.2). Catalysed by thiosulfate/3-mercaptopyruvate sulfurtransferase: sseA (CMN_01647), sseB (CMN_02372).
* L-Cysteine <=> Mercaptopyruvate. L-Cysteine + 2-Oxoglutarate <=> Mercaptopyruvate + Glutamate (R00896, EC 2.6.1.1). Catalysed by aspartate aminotransferase: aspC.
* L-Cysteate <=> 3-Sulfopyruvate. L-Cysteate + 2-Oxoglutarate <=> 3-Sulfopyruvate + L-Glutamate (R02433, EC 2.6.1.1). Catalysed by aspartate aminotransferase: aspC.
* L-Serine => Dehydroalanine. L-Serine <=> Dehydroalanine + H2O (R00590, EC 4.3.1.17). Catalysed by L-serine dehydratase: sdaA (CMN_02360).
* O-Phospho-L-serine <=> 3-Phosphonooxypyruvate. O-Phospho-L-serine + 2-Oxoglutarate <=> 3-Phosphonooxypyruvate + L-Glutamate (R04173, EC 2.6.1.52). Catalysed by phosphoserine aminotransferase: serC (CMN_02421).
* 3-Phosphonooxypyruvate <=> 3-Phospho-D-glycerate. 3-Phospho-D-glycerate + NAD+ <=> 3-Phosphonooxypyruvate + NADH + H+ (R01513, EC 1.1.1.95). Catalysed by D-3-phosphoglycerate dehydrogenase / 2-oxoglutarate reductase: serA (CMN_01066).
* O-Phospho-L-serine => L-Cysteine. O-Phospho-L-serine + Hydrogen sulfide <=> L-Cysteine + Orthophosphate (R07274, EC 2.5.1.47). Catalysed by cysteine synthase: cysK.

Modules complete in this genome
* Cysteine biosynthesis, serine => cysteine (M00021)
